Organism: Carpinus fangiana
Source: MapMan bin assignment (PLAZA 5.0)

Genes assigned to this bin (2):
- Cfa024819
- Cfa001475

MapMan bin: Protein modification > glycosylation > N-linked glycosylation > dolichol-phosphate-glucose synthase (ALG5)
Identifier: 18.1.1.3
Parent bin: Protein modification > glycosylation > N-linked glycosylation
